One subsystem of KBase model GCF_000013705.1, a genome-scale metabolic model of Methylobacillus flagellatus KT: 26 reactions and 21 genes.
The model file names no subsystems; reactions are grouped by the subsystem or pathway that their identifiers have in BiGG, VMH, KEGG or MetaCyc, so a group may be only a fragment of its pathway.

1. Cob(1)alamin transport via ABC system, EC 3.6.3.33
   H2O [cytosol] + ATP [cytosol] + Cbl [extracellular space] -> ADP [cytosol] + Phosphate [cytosol] + H+ [cytosol] + Cbl [cytosol]
   Genes: MFLA_RS02755 and MFLA_RS00645 and MFLA_RS00580

2. D-glucosamine transport via PEP:Pyr PTS
   Phosphoenolpyruvate [cytosol] + GLUM [extracellular space] <-> Pyruvate [cytosol] + D-Glucosamine phosphate [cytosol]
   Genes: MFLA_RS00775

3. D-fructose transport via PEP:Pyr PTS
   Phosphoenolpyruvate [cytosol] + D-Fructose [extracellular space] <-> Pyruvate [cytosol] + D-fructose-1-phosphate [cytosol]
   Genes: MFLA_RS00775

4. mannitol transport via PEP:Pyr PTS
   Phosphoenolpyruvate [cytosol] + D-Mannitol [extracellular space] <-> Pyruvate [cytosol] + D-mannitol-1-phosphate [cytosol]
   Genes: MFLA_RS00775

5. maltose transport via PEP:Pyr PTS
   Phosphoenolpyruvate [cytosol] + Maltose [extracellular space] <-> Pyruvate [cytosol] + maltose-6-phosphate [cytosol]
   Genes: MFLA_RS00775

6. sucrose transport via PEP:Pyr PTS
   Phosphoenolpyruvate [cytosol] + Sucrose [extracellular space] <-> Pyruvate [cytosol] + 6-Phosphosucrose [cytosol]
   Genes: MFLA_RS00775

7. Galactitol transport via PEP:Pyr PTS
   Phosphoenolpyruvate [cytosol] + Dulcose [extracellular space] <-> Pyruvate [cytosol] + Galactitol 1-phosphate [cytosol]
   Genes: MFLA_RS00775

8. N-Acetyl-D-glucosamine transport via PEP:Pyr PTS
   Phosphoenolpyruvate [cytosol] + N-Acetyl-D-glucosamine [extracellular space] <-> Pyruvate [cytosol] + N-Acetyl-D-glucosamine 6-phosphate [cytosol]
   Genes: MFLA_RS00775

9. arbutin transport via PEP:Pyr PTS
   Phosphoenolpyruvate [cytosol] + Ursin [extracellular space] <-> Pyruvate [cytosol] + Arbutin-6P [cytosol]
   Genes: MFLA_RS00775

10. D-sorbitol transport via PEP:Pyr PTS
   Phosphoenolpyruvate [cytosol] + Sorbitol [extracellular space] <-> Pyruvate [cytosol] + Sorbitol 6-phosphate [cytosol]
   Genes: MFLA_RS00775

11. D-mannose transport via PEP:Pyr PTS
   Phosphoenolpyruvate [cytosol] + D-Mannose [extracellular space] <-> Pyruvate [cytosol] + D-mannose-6-phosphate [cytosol]
   Genes: MFLA_RS00775

12. D-glucose transport via PEP:Pyr PTS
   D-Glucose [extracellular space] + Phosphoenolpyruvate [cytosol] <-> Pyruvate [cytosol] + D-glucose-6-phosphate [cytosol]
   Genes: MFLA_RS00775

13. trehalose transport via PEP:Pyr PTS
   Phosphoenolpyruvate [cytosol] + TRHL [extracellular space] <-> Pyruvate [cytosol] + Trehalose 6-phosphate [cytosol]
   Genes: MFLA_RS00775

14. nonpolar-amino-acid-transporting ATPase, EC 3.6.3.22
   H2O [cytosol] + ATP [cytosol] + L-Leucine [extracellular space] -> ADP [cytosol] + Phosphate [cytosol] + H+ [cytosol] + L-Leucine [cytosol]
   Genes: MFLA_RS00810 or MFLA_RS00820 or MFLA_RS00805 or MFLA_RS00815 or MFLA_RS00800

15. ethanesulfonate transport via ABC system
   H2O [cytosol] + ATP [cytosol] + ethanesulfonate [extracellular space] -> ADP [cytosol] + Phosphate [cytosol] + H+ [cytosol] + ethanesulfonate [cytosol]
   Genes: MFLA_RS08010 and MFLA_RS08005 and MFLA_RS07980 and MFLA_RS08015 and MFLA_RS07985 and MFLA_RS08030

16. ATP phosphohydrolase (taurine-importing), EC 3.6.3.36, 3.A.1.17.-
   H2O [cytosol] + ATP [cytosol] + Taurine [extracellular space] -> ADP [cytosol] + Phosphate [cytosol] + H+ [cytosol] + Taurine [cytosol]
   Genes: (MFLA_RS08010 and MFLA_RS08005 and MFLA_RS07980 and MFLA_RS08015 and MFLA_RS07985 and MFLA_RS08030) or (MFLA_RS13055 and MFLA_RS07925)

17. ATP phosphohydrolase (disaccharide-importing), EC 3.6.3.18
   H2O [cytosol] + ATP [cytosol] + Amylotriose [extracellular space] -> ADP [cytosol] + Phosphate [cytosol] + H+ [cytosol] + Amylotriose [cytosol]
   Genes: MFLA_RS11990 and MFLA_RS11995 and MFLA_RS12005 and MFLA_RS12000

18. Maltose-ABC transport, EC 3.6.3.18, 3.6.3.19, 3.A.1.1.-
   H2O [cytosol] + ATP [cytosol] + Maltose [extracellular space] -> ADP [cytosol] + Phosphate [cytosol] + H+ [cytosol] + Maltose [cytosol]
   Genes: MFLA_RS11990 or (MFLA_RS11995 and MFLA_RS12005 and MFLA_RS12000)

19. Isethionate transport via ABC system
   H2O [cytosol] + ATP [cytosol] + Isethionate [extracellular space] -> ADP [cytosol] + Phosphate [cytosol] + H+ [cytosol] + Isethionate [cytosol]
   Genes: MFLA_RS08010 and MFLA_RS08005 and MFLA_RS07980 and MFLA_RS08015 and MFLA_RS07985 and MFLA_RS08030

20. butanesulfonate transport via ABC system
   H2O [cytosol] + ATP [cytosol] + butanesulfonate [extracellular space] -> ADP [cytosol] + Phosphate [cytosol] + H+ [cytosol] + butanesulfonate [cytosol]
   Genes: MFLA_RS08010 and MFLA_RS08005 and MFLA_RS07980 and MFLA_RS08015 and MFLA_RS07985 and MFLA_RS08030

21. sulfoacetate transport via ABC system
   H2O [cytosol] + ATP [cytosol] + Sulfoacetate [extracellular space] -> ADP [cytosol] + Phosphate [cytosol] + H+ [cytosol] + Sulfoacetate [cytosol]
   Genes: MFLA_RS08010 and MFLA_RS08005 and MFLA_RS07980 and MFLA_RS08015 and MFLA_RS07985 and MFLA_RS08030

22. maltohexaose transport via ABC system
   H2O [cytosol] + ATP [cytosol] + Maltohexaose [extracellular space] -> ADP [cytosol] + Phosphate [cytosol] + H+ [cytosol] + Maltohexaose [cytosol]
   Genes: MFLA_RS12000 or MFLA_RS12005 or MFLA_RS11990 or MFLA_RS11995

23. nonpolar-amino-acid-transporting ATPase, EC 3.6.3.22
   H2O [cytosol] + ATP [cytosol] + L-Isoleucine [extracellular space] -> ADP [cytosol] + Phosphate [cytosol] + H+ [cytosol] + L-Isoleucine [cytosol]
   Genes: MFLA_RS00810 or MFLA_RS00820 or MFLA_RS00805 or MFLA_RS00815

24. methanesulfonate transport via ABC system
   H2O [cytosol] + ATP [cytosol] + methanesulfonate [extracellular space] -> ADP [cytosol] + Phosphate [cytosol] + H+ [cytosol] + methanesulfonate [cytosol]
   Genes: MFLA_RS08010 and MFLA_RS08005 and MFLA_RS07980 and MFLA_RS08015 and MFLA_RS07985 and MFLA_RS08030

25. nonpolar-amino-acid-transporting ATPase, EC 3.6.3.22
   H2O [cytosol] + ATP [cytosol] + L-Valine [extracellular space] -> ADP [cytosol] + Phosphate [cytosol] + H+ [cytosol] + L-Valine [cytosol]
   Genes: MFLA_RS00810 or MFLA_RS00820 or MFLA_RS00805 or MFLA_RS00815

26. manganese transport in via proton symport, EC 2.A.55.-.-
   Mn2+ [extracellular space] + H+ [extracellular space] -> Mn2+ [cytosol] + H+ [cytosol]

Genes: MFLA_RS02755, MFLA_RS00645, MFLA_RS00580, MFLA_RS00775, MFLA_RS00810, MFLA_RS00820, MFLA_RS00805, MFLA_RS00815, MFLA_RS00800, MFLA_RS08010, MFLA_RS08005, MFLA_RS07980, MFLA_RS08015, MFLA_RS07985, MFLA_RS08030, MFLA_RS13055, MFLA_RS07925, MFLA_RS11990, MFLA_RS11995, MFLA_RS12005, MFLA_RS12000

Subsystem: Transport, Inner Membrane